Trehalose biosynthesis in Devosia lucknowensis

Class: Glycan biosynthesis. Proteins placed by automatic annotation (unreviewed entries).

Member: trehalose-phosphatase (EC 3.1.3.12). Genes: SAMN06295905_2035 (A0A1Y6FB00)
  alpha,alpha-trehalose 6-phosphate + H2O = alpha,alpha-trehalose + phosphate [RHEA:23420]
Other members. Genes: SAMN06295905_1648 (A0A1Y6F2N7), SAMN06295905_3093 (A0A1Y6G6I3)
